nicotine pharmacodynamics pathway
Rattus rattus, Rat Genome Database Pathway Ontology annotations

The pathway of nicotine-target interaction and of the biochemical or physiological responses to drug. Nicotine is an agonist of the nicotinic acetylcholine receptors and exerts stimulatory roles. It is also responsible for tobacco dependence.  Prolonged exposure and high levels of nicotine can have toxic effects. Genetic variations can cause differences in the response of the organism to the drug.

Identifier: PW:0001450
Parent terms: is a nicotine drug pathway
Evidence codes: ISO sequence orthology

Genes annotated directly: ISO from SMPDB (26):
- Cacnb1 (calcium voltage-gated channel auxiliary subunit beta 1)
- Cacna1a (calcium voltage-gated channel subunit alpha1 A)
- Kcnip2 (potassium voltage-gated channel interacting protein 2)
- Scn1b (sodium voltage-gated channel beta subunit 1)
- Atp1b4 (ATPase Na+/K+ transporting family member beta 4)
- Atp1a1 (ATPase Na+/K+ transporting subunit alpha 1)
- Oprm1 (opioid receptor mu 1)
- Slc6a4 (solute carrier family 6 member 4)
- Fxyd2 (FXYD domain containing ion transport regulator 2)
- Cacna2d2 (calcium voltage-gated channel auxiliary subunit alpha2delta 2)
- Chrna4 (cholinergic receptor nicotinic alpha 4 subunit)
- Atp1a3 (ATPase Na+/K+ transporting subunit alpha 3)
- Grin1 (glutamate ionotropic receptor NMDA type subunit 1)
- Atp1b3 (ATPase Na+/K+ transporting subunit beta 3)
- Pcsk2 (proprotein convertase subtilisin/kexin type 2)
- Htr1a (5-hydroxytryptamine receptor 1A)
- Grin3a (glutamate ionotropic receptor NMDA type subunit 3A)
- Chrnb2 (cholinergic receptor nicotinic beta 2 subunit)
- Pomc (proopiomelanocortin)
- Chrna3 (cholinergic receptor nicotinic alpha 3 subunit)
- Atp1b2 (ATPase Na+/K+ transporting subunit beta 2)
- Scn10a (sodium voltage-gated channel alpha subunit 10)
- Adra1a (adrenoceptor alpha 1A)
- Drd1 (dopamine receptor D1)
- Grin2a (glutamate ionotropic receptor NMDA type subunit 2A)
- Atp1b1 (ATPase Na+/K+ transporting subunit beta 1)
